Organism: Solanum melongena
Source: EggplantCyc enzyme list, placed on PMN pathways by enzyme name (computationally predicted pathway/genome database)

Steps:
1. thiamine + ATP => H+ + thiamine diphosphate + AMP (EC 2.7.6.2)
   enzyme: thiamine pyrophosphokinase, encoded by SME2.5_01936.1_G00004.1, SME2.5_01936.1_G00007.1, SME2.5_01094.1_G00008.1, SME2.5_01094.1_G00010.1

Genes (4): SME2.5_01936.1_G00004.1, SME2.5_01936.1_G00007.1, SME2.5_01094.1_G00008.1, SME2.5_01094.1_G00010.1

The pathway described above is: thiamine salvage III

Identifier: PWY-6898
Synonyms: thiamin salvage III
Pathway class: Thiamine Diphosphate Salvage
Evidence in the reference record: computational
